L-threonine biosynthesis in Enterovibrio nigricans DSM 22720

Class: Amino-acid biosynthesis. Proteins placed by automatic annotation (unreviewed entries).

Sub-pathway: L-threonine from L-aspartate
Step 1 of 5: aspartate kinase (EC 2.7.2.4). Genes: SAMN02745132_00170 (A0A1T4TVJ6)
  L-aspartate + ATP = 4-phospho-L-aspartate + ADP [RHEA:23776]
Step 1 of 5: aspartate kinase (EC 2.7.2.4); homoserine dehydrogenase (EC 1.1.1.3). Genes: SAMN02745132_00116 (A0A1T4TT90), SAMN02745132_01053 (A0A1T4U938)
  L-aspartate + ATP = 4-phospho-L-aspartate + ADP [RHEA:23776]
  L-homoserine + NAD(+) = L-aspartate 4-semialdehyde + NADH + H(+) [RHEA:15757]
  L-homoserine + NADP(+) = L-aspartate 4-semialdehyde + NADPH + H(+) [RHEA:15761]
Step 2 of 5: aspartate-semialdehyde dehydrogenase (EC 1.2.1.11). Genes: asd (SAMN02745132_00967, A0A1T4U7Q1), asd (SAMN02745132_01396, A0A1T4UD45)
  L-aspartate 4-semialdehyde + phosphate + NADP(+) = 4-phospho-L-aspartate + NADPH + H(+) [RHEA:24284]
Step 4 of 5: homoserine kinase (EC 2.7.1.39). Genes: thrB (SAMN02745132_00115, A0A1T4TU18)
  L-homoserine + ATP = O-phospho-L-homoserine + ADP + H(+) [RHEA:13985]
Step 5 of 5: threonine synthase (EC 4.2.3.1). Genes: SAMN02745132_00114 (A0A1T4TTC8)
  O-phospho-L-homoserine + H2O = L-threonine + phosphate [RHEA:10840]
